phaeogem Pleurocladia lacustris: L-serine biosynthesis I
Organism: Pleurocladia lacustris
3 reactions and 4 genes.

- 3-phospho-D-glycerate + NAD+ <-> H+ + 3-phosphooxypyruvate + NADH in the cytosol. 3-Phospho-D-glycerate:NAD+ 2-oxidoreductase, encoded by (P_lacustris_contig336_9069_1) or (P_lacustris_contig895_15414_1) or (P_lacustris_contig1143_1121_1).
- O-phospho-L-serine + 2-oxoglutarate <-> L-glutamate + 3-phosphooxypyruvate in the cytosol. 3-Phosphoserine:2-oxoglutarate aminotransferase, encoded by (P_lacustris_contig336_9069_1) or (P_lacustris_contig912_15586_1).
- O-phospho-L-serine + H2O -> L-serine + phosphate in the cytosol. L-O-Phosphoserine phosphohydrolase, encoded by P_lacustris_contig912_15586_1.